MapMan bin: Protein biosynthesis > organelle machinery > plastidial ribosome > plastidial ribosome-associated proteins > ribosome biogenesis factor (CRASS)
Species: Lolium perenne
Database: MapMan bin assignment (PLAZA 5.0)
Identifier: 17.7.2.3.3
Parent bin: Protein biosynthesis > organelle machinery > plastidial ribosome > plastidial ribosome-associated proteins

Genes assigned to this bin (1):
- V3.Lp_chr1_0G6528
